MapMan bin: Protein translocation > endoplasmic reticulum > GET post-translational insertion system
Species: Actinidia chinensis
Database: MapMan bin assignment (PLAZA 5.0)
Identifier: 23.3.2
Parent bin: Protein translocation > endoplasmic reticulum
Child terms with annotated genes: Protein translocation > endoplasmic reticulum > GET post-translational insertion system > component GET3 (2); Protein translocation > endoplasmic reticulum > GET post-translational insertion system > component GET1 (2); Protein translocation > endoplasmic reticulum > GET post-translational insertion system > GET4-GET5 scaffold subcomplex (4)

Protein translocation > endoplasmic reticulum > GET post-translational insertion system > component GET3 (2):
Actinidia33450, Actinidia31457

Protein translocation > endoplasmic reticulum > GET post-translational insertion system > component GET1 (2):
- Actinidia17362
- Actinidia22900

Protein translocation > endoplasmic reticulum > GET post-translational insertion system > GET4-GET5 scaffold subcomplex (4):
Actinidia03029, Actinidia03473, Actinidia29463, Actinidia38250
